Organism: Allium sativum
Source: MapMan bin assignment (PLAZA 5.0)

MPP10 module (4):
Asa6G03133 Asa7G02356 Asa2G03679 Asa4G02877

Factor (4):
Asa8G01898, Asa6G05415, Asa4G00981, Asa3G03947

Factor (3):
Asa7G00311, Asa4G05018, Asa7G05023

Factor (2):
Asa4G03112, Asa8G00488

Factor (1):
Asa7G03909

Factor (1):
Asa5G05270

UtpA module (9):
Asa1G00699 Asa2G06336 Asa2G06338 Asa3G02052 Asa5G00832 Asa5G04650 Asa6G01799 Asa7G06470 Asa8G04880

UtpB module (16):
Asa2G04656, Asa6G02509, Asa1G03505, Asa6G05453, Asa0G02125, Asa1G03506, Asa6G03363, Asa4G03432, Asa5G02135, Asa5G01062, Asa5G03905, Asa4G00006, Asa1G04663, Asa8G04506, Asa5G01063, Asa1G04920

UtpC module (5):
Asa4G03299, Asa3G01863, Asa4G03295, Asa4G03296, Asa0G03944

Factor (5):
Asa1G01700, Asa5G00133, Asa5G00134, Asa6G01819, Asa8G04762

Factor (2):
Asa5G00149, Asa5G00148

Factor (1):
Asa5G03426

Factor (1):
Asa2G03438

Factor (2):
Asa2G04105, Asa5G00546

MapMan bin: Protein biosynthesis > ribosome biogenesis > small ribosomal subunit (SSU) > SSU processome > pre-40S ribosomal subunit nuclear assembly
Identifier: 17.1.3.2.1
Parent bin: Protein biosynthesis > ribosome biogenesis > small ribosomal subunit (SSU) > SSU processome
Child terms with annotated genes: Protein biosynthesis > ribosome biogenesis > small ribosomal subunit (SSU) > SSU processome > pre-40S ribosomal subunit nuclear assembly > MPP10 module (4); Protein biosynthesis > ribosome biogenesis > small ribosomal subunit (SSU) > SSU processome > pre-40S ribosomal subunit nuclear assembly > assembly factor (UTP14) (4); Protein biosynthesis > ribosome biogenesis > small ribosomal subunit (SSU) > SSU processome > pre-40S ribosomal subunit nuclear assembly > assembly factor (UTP11) (3); Protein biosynthesis > ribosome biogenesis > small ribosomal subunit (SSU) > SSU processome > pre-40S ribosomal subunit nuclear assembly > assembly factor (NOC4) (2); Protein biosynthesis > ribosome biogenesis > small ribosomal subunit (SSU) > SSU processome > pre-40S ribosomal subunit nuclear assembly > assembly factor (SWA3/RH36) (1); Protein biosynthesis > ribosome biogenesis > small ribosomal subunit (SSU) > SSU processome > pre-40S ribosomal subunit nuclear assembly > assembly factor (FAP7) (1); Protein biosynthesis > ribosome biogenesis > small ribosomal subunit (SSU) > SSU processome > pre-40S ribosomal subunit nuclear assembly > UtpA module (9); Protein biosynthesis > ribosome biogenesis > small ribosomal subunit (SSU) > SSU processome > pre-40S ribosomal subunit nuclear assembly > UtpB module (16); Protein biosynthesis > ribosome biogenesis > small ribosomal subunit (SSU) > SSU processome > pre-40S ribosomal subunit nuclear assembly > UtpC module (5); Protein biosynthesis > ribosome biogenesis > small ribosomal subunit (SSU) > SSU processome > pre-40S ribosomal subunit nuclear assembly > assembly factor (ENP1) (5); Protein biosynthesis > ribosome biogenesis > small ribosomal subunit (SSU) > SSU processome > pre-40S ribosomal subunit nuclear assembly > assembly factor (UTP2/NOP14) (2); Protein biosynthesis > ribosome biogenesis > small ribosomal subunit (SSU) > SSU processome > pre-40S ribosomal subunit nuclear assembly > assembly factor (Sof1) (1); Protein biosynthesis > ribosome biogenesis > small ribosomal subunit (SSU) > SSU processome > pre-40S ribosomal subunit nuclear assembly > assembly factor (Rrp9/YAO1) (1); Protein biosynthesis > ribosome biogenesis > small ribosomal subunit (SSU) > SSU processome > pre-40S ribosomal subunit nuclear assembly > assembly factor (RRP5) (2)
